Pathway: RNA degradation - Thiomicrorhabdus immobilis
KEGG pathway tib03018
Organism: Thiomicrorhabdus immobilis (Prokaryotes > Bacteria > other Gammaproteobacteria > Thiomicrorhabdus)
Derived from the reference map by orthology, which does not show that the pathway is active here.
Class: Genetic Information Processing > Folding, sorting and degradation

[Genes]
rppH (THMIRHAM_13180): RNA pyrophosphohydrolase [K08311; EC 3.6.1.-]
THMIRHAM_08320: hypothetical protein [K08300; EC 3.1.26.12]
eno (THMIRHAM_12010): enolase [K01689; EC 4.2.1.11]
pnp (THMIRHAM_10770): polyribonucleotide nucleotidyltransferase [K00962; EC 2.7.7.8]
rhlE_1 (THMIRHAM_09180): ATP-dependent RNA helicase RhlE [K11927; EC 5.6.2.7]
THMIRHAM_10350: RNA helicase [K11927; EC 5.6.2.7]
rhlE_2 (THMIRHAM_13080): ATP-dependent RNA helicase RhlE [K11927; EC 5.6.2.7]
vacB (THMIRHAM_07300): ribonuclease R [K12573; EC 3.1.13.1]
deaD (THMIRHAM_01580): ATP-dependent RNA helicase DeaD [K05592; EC 5.6.2.7]
recQ (THMIRHAM_00290): ATP-dependent DNA helicase RecQ [K03654; EC 5.6.2.4]
rho (THMIRHAM_20660): transcription termination factor Rho [K03628]
dnaK (THMIRHAM_09010): chaperone protein DnaK [K04043]
groL1 (THMIRHAM_04050): 60 kDa chaperonin 1 [K04077; EC 5.6.1.7]
THMIRHAM_10140: hypothetical protein [K03666]
ppk (THMIRHAM_19520): polyphosphate kinase [K00937; EC 2.7.4.1]
THMIRHAM_19020: hypothetical protein [K22468; EC 2.7.4.34]
pcnB (THMIRHAM_07170): poly(A) polymerase I [K00970; EC 2.7.7.19]
